MapMan bin: Cytoskeleton organisation > actin and tubulin folding > CCT chaperonin folding complex > subunit alpha (CCT1)
Species: Beta vulgaris
Database: MapMan bin assignment (PLAZA 5.0)
Identifier: 20.3.1.1
Parent bin: Cytoskeleton organisation > actin and tubulin folding > CCT chaperonin folding complex

Genes assigned to this bin (1):
- EL10Ac6g13920
